Threonine and Lysine Metabolism in Leptolinea tardivitalis YMTK 2
Subsystem of EMBL GEMs Leptolinea tardivitalis YMTK 2, a genome-scale metabolic model of Leptolinea tardivitalis YMTK 2. It holds 9 reactions and 12 genes.
The model file names no subsystems; reactions are grouped by the subsystem or pathway that their identifiers have in BiGG, VMH, KEGG or MetaCyc, so a group may be only a fragment of its pathway.

1. Aspartate kinase, EC 2.7.2.4
   L-Aspartate + ATP ⇌ 4-Phospho-L-aspartate + ADP  (cytosol)
   Genes: WP_062423453.1

2. L-allo-threonine dehydrogenase, EC 1.1.1.381
   L-Allo-threonine + Nicotinamide adenine dinucleotide phosphate ⇌ L-2-Amino-3-oxobutanoate + H+ + Nicotinamide adenine dinucleotide phosphate - reduced  (cytosol)
   Genes: WP_062421721.1

3. Diaminopimelate decarboxylase, EC 4.1.1.20
   Meso-2,6-Diaminoheptanedioate + H+ → CO2 + L-Lysine  (cytosol)
   Genes: WP_062421351.1

4. Homoserine dehydrogenase (NADPH), EC 1.1.1.3
   L-Homoserine + Nicotinamide adenine dinucleotide phosphate ⇌ L-Aspartate 4-semialdehyde + H+ + Nicotinamide adenine dinucleotide phosphate - reduced  (cytosol)
   Genes: WP_062421645.1

5. Homoserine kinase, EC 2.7.1.39
   ATP + L-Homoserine → ADP + H+ + O-Phospho-L-homoserine  (cytosol)
   Genes: WP_062420834.1

6. Threonine synthase, EC 4.2.3.1
   H2O + O-Phospho-L-homoserine → Phosphate + L-Threonine  (cytosol)
   Genes: WP_062420835.1 or WP_062420854.1 or WP_062423222.1

7. Succinyl-diaminopimelate desuccinylase, EC 3.5.1.18
   H2O + N-Succinyl-LL-2,6-diaminoheptanedioate → LL-2,6-Diaminoheptanedioate + Succinate  (cytosol)
   Genes: WP_062421510.1 or WP_062422490.1

8. Succinyldiaminopimelate transaminase, EC 2.6.1.17
   2-Oxoglutarate + N-Succinyl-LL-2,6-diaminoheptanedioate ⇌ L-Glutamate + N-Succinyl-2-L-amino-6-oxoheptanedioate  (cytosol)
   Genes: WP_062421275.1

9. Tetrahydrodipicolinate succinylase, EC 2.3.1.117
   H2O + Succinyl-CoA + 2,3,4,5-Tetrahydrodipicolinate → Coenzyme A + N-Succinyl-2-L-amino-6-oxoheptanedioate  (cytosol)
   Genes: WP_062422066.1